Homologous recombination - Paenisporosarcina antarctica
KEGG pathway panc03440
Organism: Paenisporosarcina antarctica (Prokaryotes > Bacteria > Bacilli > Paenisporosarcina)
Projected from a reference pathway through KEGG orthologs, so not all of it need apply to this organism.
Class: Genetic Information Processing > Replication and repair

Genes
recJ (E2636_06570): single-stranded-DNA-specific exonuclease RecJ [K07462; EC 3.1.-.-]
E2636_13355: single-stranded DNA-binding protein [K03111]
ssb (E2636_17955): single-stranded DNA-binding protein [K03111]
recF (E2636_18060): DNA replication/repair protein RecF [K03629]
recO (E2636_06945): DNA repair protein RecO [K03584]
recR (E2636_18185): recombination protein RecR [K06187]
recA (E2636_09900): recombinase RecA [K03553]
polA (E2636_05930): DNA polymerase I [K02335; EC 2.7.7.7]
ruvA (E2636_06520): Holliday junction branch migration protein RuvA [K03550]
ruvB (E2636_06525): Holliday junction branch migration DNA helicase RuvB [K03551; EC 5.6.2.4]
E2636_01625: hypothetical protein [K03655; EC 5.6.2.4]
recG (E2636_10250): ATP-dependent DNA helicase RecG [K03655; EC 5.6.2.4]
E2636_06675: ATP-dependent RecD-like DNA helicase [K03581; EC 3.1.11.5]
dnaE (E2636_05845): DNA polymerase III subunit alpha [K02337; EC 2.7.7.7]
E2636_10065: PolC-type DNA polymerase III [K03763; EC 2.7.7.7]
dnaN (E2636_18050): DNA polymerase III subunit beta [K02338; EC 2.7.7.7]
dnaX (E2636_18175): DNA polymerase III subunit gamma/tau [K02343; EC 2.7.7.7]
holA (E2636_06820): DNA polymerase III subunit delta [K02340; EC 2.7.7.7]
holB (E2636_18230): DNA polymerase III subunit delta' [K02341; EC 2.7.7.7]
E2636_00375: 3'-5' exonuclease [K02342; EC 2.7.7.7]
E2636_11765: 3'-5' exonuclease [K02342; EC 2.7.7.7]
E2636_15935: 3'-5' exonuclease [K02342; EC 2.7.7.7]
priA (E2636_10325): primosomal protein N' [K04066; EC 5.6.2.4]
